23S rRNA modification in Heyndrickxia coagulans DSM 1 ATCC 7050

Genome GCF_000832905.1 (Bacilli); 7 of 12 orthologous groups present.

- RlmH, 23S rRNA pseudoU1915 N3-methylase RlmH (COG1576; EC 2.1.1.177): BF29_RS10880 (WP_029142094.1, 159 aa)
- RlmL, 23S rRNA G2445 N2-methylase RlmL (COG0116; EC 2.1.1.173): BF29_RS02830 (WP_029141491.1, 381 aa)
- RlmN, 23S rRNA A2503 and tRNA A37 adenine C2-methylase RlmN (COG0820; EC 2.1.1.192): BF29_RS08055 (WP_013860420.1, 355 aa)
- RlhA, 23S rRNA C2501 and tRNA U34 5'-hydroxylation protein RlhA/YrrN/YrrO (COG0826): BF29_RS01225 (WP_035176070.1, 303 aa), BF29_RS01230 (WP_029141537.1, 423 aa)
- RluA, 23S rRNA- or tRNA-specific pseudouridine synthase RluA (COG0564; EC 5.4.99.28;EC 5.4.99.29): BF29_RS00405 (WP_019721964.1, 303 aa), BF29_RS16450 (WP_029141799.1, 290 aa)
- MrnC, 23S rRNA maturation mini-RNase III (COG1939; EC 3.1.26.-): BF29_RS11650 (WP_017551234.1, 137 aa)
- YhaM, 23S rRNA maturation 3'-5' exoribonuclease YhaM (COG3481): BF29_RS15985 (WP_013858717.1, 314 aa)
Not found in this genome: RlmE (COG0293), RlmF (COG3129), RlmJ (COG2961), RlmK (COG1092), RlmM (COG2933)
